Organism: Streptomyces piniterrae. Proteins placed by automatic annotation (unreviewed entries).

Sub-pathway: L-kynurenine from L-tryptophan
Step 1 of 2: tryptophan 2,3-dioxygenase (EC 1.13.11.11). Genes: kynA (FCH28_35180, A0A4U0MPH2)
  L-tryptophan + O2 = N-formyl-L-kynurenine [RHEA:24536]

Pathway: L-tryptophan degradation via kynurenine pathway (amino-acid degradation) in Streptomyces piniterrae.
